Organism: Leucobacter komagatae. Proteins placed by automatic annotation (unreviewed entries).

Sub-pathway: IMP from 5-formamido-1-(5-phospho-D-ribosyl)imidazole-4-carboxamide
Step 1 of 1: IMP cyclohydrolase (EC 3.5.4.10); phosphoribosylaminoimidazolecarboxamide formyltransferase (EC 2.1.2.3). Genes: purH (SD72_10155, A0A0D0HX55), purH (FB468_3092, A0A542XXM0)
  IMP + H2O = 5-formamido-1-(5-phospho-D-ribosyl)imidazole-4-carboxamide [RHEA:18445]
  (6R)-10-formyltetrahydrofolate + 5-amino-1-(5-phospho-beta-D-ribosyl)imidazole-4-carboxamide = 5-formamido-1-(5-phospho-D-ribosyl)imidazole-4-carboxamide + (6S)-5,6,7,8-tetrahydrofolate [RHEA:22192]

Sub-pathway: N(1)-(5-phospho-D-ribosyl)glycinamide from 5-phospho-alpha-D-ribose 1-diphosphate
Step 1 of 2: amidophosphoribosyltransferase (EC 2.4.2.14). Genes: purF (SD72_07360, A0A0D0IME3), purF (FB468_2648, A0A542Y960)
  5-phospho-beta-D-ribosylamine + L-glutamate + diphosphate = 5-phospho-alpha-D-ribose 1-diphosphate + L-glutamine + H2O [RHEA:14905]
Step 2 of 2: phosphoribosylamine--glycine ligase (EC 6.3.4.13). Genes: purD (SD72_07385, A0A0D0ITD5), purD (FB468_2638, A0A542Y949)
  5-phospho-beta-D-ribosylamine + glycine + ATP = N(1)-(5-phospho-beta-D-ribosyl)glycinamide + ADP + phosphate + H(+) [RHEA:17453]

Sub-pathway: N(2)-formyl-N(1)-(5-phospho-D-ribosyl)glycinamide from N(1)-(5-phospho-D-ribosyl)glycinamide (10-formyl THF route)
Step 1 of 1: phosphoribosylglycinamide formyltransferase 1 (EC 2.1.2.2). Genes: purN (SD72_10160, A0A0D0IM28), purN (FB468_3093, A0A542XXL8)
  N(1)-(5-phospho-beta-D-ribosyl)glycinamide + (6R)-10-formyltetrahydrofolate = N(2)-formyl-N(1)-(5-phospho-beta-D-ribosyl)glycinamide + (6S)-5,6,7,8-tetrahydrofolate + H(+) [RHEA:15053]

Sub-pathway: 5-amino-1-(5-phospho-D-ribosyl)imidazole from N(2)-formyl-N(1)-(5-phospho-D-ribosyl)glycinamide
Step 1 of 2: phosphoribosylformylglycinamidine synthase (EC 6.3.5.3). Genes: purL (SD72_07475, A0A0D0H6G8), purS (SD72_07405, A0A0D0HYU4), purL (FB468_2626, A0A542Y903), purS (FB468_2634, A0A542Y935)
  N(2)-formyl-N(1)-(5-phospho-beta-D-ribosyl)glycinamide + L-glutamine + ATP + H2O = 2-formamido-N(1)-(5-O-phospho-beta-D-ribosyl)acetamidine + L-glutamate + ADP + phosphate + H(+) [RHEA:17129]
Step 1 of 2: phosphoribosylformylglycinamidine synthase (EC 6.3.5.3); glutaminase (EC 3.5.1.2). Genes: purQ (SD72_07410, A0A0D0INX1), purQ (FB468_2633, A0A542Y905)
  N(2)-formyl-N(1)-(5-phospho-beta-D-ribosyl)glycinamide + L-glutamine + ATP + H2O = 2-formamido-N(1)-(5-O-phospho-beta-D-ribosyl)acetamidine + L-glutamate + ADP + phosphate + H(+) [RHEA:17129]
  L-glutamine + H2O = L-glutamate + NH4(+) [RHEA:15889]
Step 2 of 2: phosphoribosylformylglycinamidine cyclo-ligase (EC 6.3.3.1). Genes: purM (SD72_07355, A0A0D0ITD1), purM (FB468_2649, A0A542Y919)
  2-formamido-N(1)-(5-O-phospho-beta-D-ribosyl)acetamidine + ATP = 5-amino-1-(5-phospho-beta-D-ribosyl)imidazole + ADP + phosphate + H(+) [RHEA:23032]

Sub-pathway: 5-amino-1-(5-phospho-D-ribosyl)imidazole-4-carboxylate from 5-amino-1-(5-phospho-D-ribosyl)imidazole (N5-CAIR route)
Step 1 of 2: 5-(carboxyamino)imidazole ribonucleotide synthase (EC 6.3.4.18). Genes: purK (SD72_16620, A0A0D0IHS7), purK (FB468_1864, A0A542Y747)
  5-amino-1-(5-phospho-beta-D-ribosyl)imidazole + hydrogencarbonate + ATP = 5-carboxyamino-1-(5-phospho-D-ribosyl)imidazole + ADP + phosphate + 2 H(+) [RHEA:19317]
Step 2 of 2: 5-(carboxyamino)imidazole ribonucleotide mutase (EC 5.4.99.18). Genes: purE (SD72_16500, A0A0D0IJM8), purE (FB468_1863, A0A542Y6Y3)
  5-carboxyamino-1-(5-phospho-D-ribosyl)imidazole + H(+) = 5-amino-1-(5-phospho-D-ribosyl)imidazole-4-carboxylate [RHEA:13193]

Sub-pathway: 5-amino-1-(5-phospho-D-ribosyl)imidazole-4-carboxamide from 5-amino-1-(5-phospho-D-ribosyl)imidazole-4-carboxylate
Step 1 of 2: phosphoribosylaminoimidazolesuccinocarboxamide synthase (EC 6.3.2.6). Genes: purC (SD72_07395, A0A0D0IME6), purC (FB468_2636, A0A542Y917)
  5-amino-1-(5-phospho-D-ribosyl)imidazole-4-carboxylate + L-aspartate + ATP = (2S)-2-[5-amino-1-(5-phospho-beta-D-ribosyl)imidazole-4-carboxamido]succinate + ADP + phosphate + 2 H(+) [RHEA:22628]
Step 2 of 2: adenylosuccinate lyase (EC 4.3.2.2). Genes: SD72_15490 (A0A0D0IIE7)
  N(6)-(1,2-dicarboxyethyl)-AMP = fumarate + AMP [RHEA:16853]
  (2S)-2-[5-amino-1-(5-phospho-beta-D-ribosyl)imidazole-4-carboxamido]succinate = 5-amino-1-(5-phospho-beta-D-ribosyl)imidazole-4-carboxamide + fumarate [RHEA:23920]
Step 2 of 2: adenylosuccinate lyase (EC 4.3.2.2). Genes: FB468_2216 (A0A542Y7V5)
  (2S)-2-[5-amino-1-(5-phospho-beta-D-ribosyl)imidazole-4-carboxamido]succinate = 5-amino-1-(5-phospho-beta-D-ribosyl)imidazole-4-carboxamide + fumarate [RHEA:23920]
  N(6)-(1,2-dicarboxyethyl)-AMP = fumarate + AMP [RHEA:16853]

Sub-pathway: formate from 10-formyl-5,6,7,8-tetrahydrofolate
Step 1 of 1: formyltetrahydrofolate deformylase (EC 3.5.1.10). Genes: purU (SD72_07585, A0A0D0IT89), purU (FB468_2511, A0A542Y8Y8)
  (6R)-10-formyltetrahydrofolate + H2O = (6S)-5,6,7,8-tetrahydrofolate + formate + H(+) [RHEA:19833]

Pathway: IMP biosynthesis via de novo pathway (purine metabolism) in Leucobacter komagatae.
